A KEGG organism pathway
Organism: Methanocaldococcus jannaschii (Prokaryotes > Archaea > Methanobacteriota > Methanocaldococcus)
The steps and any description are KEGG's general ones. This genome's genes are matched to them by orthology.

## Reactions
  D-Glutamine => D-Glutamate. D-Glutamine + H2O <=> D-Glutamate + Ammonia (R01579, EC 3.5.1.2). Catalysed by phosphoribosylformylglycinamidine synthase subunit PurQ / glutaminase: MJ_1648.
  LL-2,6-Diaminoheptanedioate <=> meso-2,6-Diaminoheptanedioate (R02735, EC 5.1.1.7). Catalysed by diaminopimelate epimerase: MJ_1119.
  meso-2,6-Diaminoheptanedioate => L-Lysine. meso-2,6-Diaminoheptanedioate <=> L-Lysine + CO2 (R00451, EC 4.1.1.20). Catalysed by diaminopimelate decarboxylase: MJ_1097.

This pathway is D-Amino acid metabolism - Methanocaldococcus jannaschii.
KEGG pathway mja00470
Class: Metabolism > Metabolism of other amino acids
